L-threonine biosynthesis in Trichormus variabilis ATCC 29413

Class: Amino-acid biosynthesis. Proteins placed by automatic annotation (unreviewed entries).

Sub-pathway: L-threonine from L-aspartate
Step 1 of 5: aspartate kinase (EC 2.7.2.4). Genes: Ava_3642 (Q3M6Y8)
  L-aspartate + ATP = 4-phospho-L-aspartate + ADP [RHEA:23776]
Step 2 of 5: aspartate-semialdehyde dehydrogenase (EC 1.2.1.11). Genes: asd (Ava_3606, Q3M724)
  L-aspartate 4-semialdehyde + phosphate + NADP(+) = 4-phospho-L-aspartate + NADPH + H(+) [RHEA:24284]
Step 3 of 5: homoserine dehydrogenase (EC 1.1.1.3). Genes: Ava_0783 (Q3MF29)
  L-homoserine + NADP(+) = L-aspartate 4-semialdehyde + NADPH + H(+) [RHEA:15761]
Step 5 of 5: threonine synthase (EC 4.2.3.1). Genes: Ava_3117 (Q3M8G1)
  O-phospho-L-homoserine + H2O = L-threonine + phosphate [RHEA:10840]
